# Protein homeostasis > ubiquitin-proteasome system > membrane-associated protein degradation > ER-associated protein degradation (ERAD) > HRD1 E3 ubiquitin ligase complex > E2 ubiquitin-conjugating component Ubc7/13/14

Organism: Magnolia biondii
Source: MapMan bin assignment (PLAZA 5.0)

Genes assigned to this bin (2):
- MBI05_g06544_MAGBIO
- MBI14_g11687_MAGBIO

Identifier: 19.2.4.2.1.2
Parent bin: Protein homeostasis > ubiquitin-proteasome system > membrane-associated protein degradation > ER-associated protein degradation (ERAD) > HRD1 E3 ubiquitin ligase complex
